Virion - Flavivirus and Alphavirus - Gymnodraco acuticeps
KEGG pathway gacu03264
Organism: Gymnodraco acuticeps (Eukaryotes > Animals > Fishes > other Teleostei)
The steps and any description are KEGG's general ones. This genome's genes are matched to them by orthology.
Class: Genetic Information Processing > Information processing in viruses

Genes:
  tyro3 (117540665): TYRO3 protein tyrosine kinase 3 [K05116; EC 2.7.10.1]
  phb1 (117548265): prohibitin [K17080]
  117556727: hepatitis A virus cellular receptor 1 [K20413]
  117542974: matrix remodeling-associated protein 8-like [K24402]
  117547503: matrix remodeling-associated protein 8-like [K24402]
